AGORA2 Bifidobacterium adolescentis ERR1022320: Citric acid cycle
Organism: Bifidobacterium adolescentis ERR1022320
13 reactions and 6 genes.

reaction | equation | compartment | EC | gene rule | PMID
aconitase (half-reaction A, Citrate hydro-lyase) | Citrate ⇌ cis-Aconitate + H2O | cytosol | 4.2.1.3 | ERR1022320.contigs.RAST.CDS.1441 and ERR1022320.contigs.RAST.CDS.1441 | -
aconitase (half-reaction B, Isocitrate hydro-lyase) | cis-Aconitate + H2O ⇌ Isocitrate | cytosol | 4.2.1.3 | ERR1022320.contigs.RAST.CDS.1441 and ERR1022320.contigs.RAST.CDS.1441 | -
Oxaloacetate synthase, reversible | Citrate + CoA + H+ ⇌ Acetyl-CoA + H2O + Oxaloacetate | cytosol | 2.3.3.1, 2.3.3.3, 4.1.3.7 | ERR1022320.contigs.RAST.CDS.765 | -
Malate Dehydrogenase | L-malate + NAD+ ⇌ H+ + NADH + Oxaloacetate | cytosol | 1.1.1.299, 1.1.1.37 | - | -
phosphoenolpyruvate carboxykinase | ATP + Oxaloacetate → ADP + CO2 + Phosphoenolpyruvate | cytosol | 4.1.1.49 | - | -
succinate dehyrdogenase | FADH2 + Ubiquinone-8 ⇌ FAD + Ubiquinol-8 | cytosol | 1.3.99.1 | ERR1022320.contigs.RAST.CDS.911 and ERR1022320.contigs.RAST.CDS.912 | -
fumarate reductase | Fumarate + Menaquinol 8 → Menaquinone 8 + Succinate | cytosol | 1.3.99.1 | ERR1022320.contigs.RAST.CDS.912 or (ERR1022320.contigs.RAST.CDS.912 and ERR1022320.contigs.RAST.CDS.911) | -
succinate dehydrogenase | FAD + Succinate ⇌ FADH2 + Fumarate | cytosol | 1.3.5.2 | ERR1022320.contigs.RAST.CDS.911 and unknown gene and ERR1022320.contigs.RAST.CDS.912 | -
fumarate reductase | 2-Demethylmenaquinol 8 + Fumarate → 2-Demethylmenaquinone 8 + Succinate | cytosol | 1.3.99.1 | ERR1022320.contigs.RAST.CDS.912 or (ERR1022320.contigs.RAST.CDS.911 and ERR1022320.contigs.RAST.CDS.912) | -
succinate dehydrogenase (irreversible) | Ubiquinone-8 + Succinate → Fumarate + Ubiquinol-8 | cytosol | 1.3.5.2 | ERR1022320.contigs.RAST.CDS.912 or (ERR1022320.contigs.RAST.CDS.911 and ERR1022320.contigs.RAST.CDS.912) | -
fumarate reductase | Fumarate + Ubiquinol-8 → Ubiquinone-8 + Succinate | cytosol | 1.3.99.1 | - | -
succinyl-CoA synthetase (ADP-forming) | ATP + CoA + Succinate ⇌ ADP + phosphate + Succinyl-CoA | cytosol | 6.2.1.5 | ERR1022320.contigs.RAST.CDS.1096 and ERR1022320.contigs.RAST.CDS.1095 | -
Fumarase | Fumarate + H2O ⇌ L-malate | cytosol | 4.2.1.2 | - | -

Genes: ERR1022320.contigs.RAST.CDS.1441, ERR1022320.contigs.RAST.CDS.912, ERR1022320.contigs.RAST.CDS.911, ERR1022320.contigs.RAST.CDS.765, ERR1022320.contigs.RAST.CDS.1096, ERR1022320.contigs.RAST.CDS.1095